UDP-N-acetyl-alpha-D-glucosamine biosynthesis in Saccharopolyspora hordei

Class: Nucleotide-sugar biosynthesis. Proteins placed by automatic annotation (unreviewed entries).

Sub-pathway: UDP-N-acetyl-alpha-D-glucosamine from N-acetyl-alpha-D-glucosamine 1-phosphate
Step 1 of 1: UDP-N-acetylglucosamine diphosphorylase (EC 2.7.7.23); glucosamine-1-phosphate N-acetyltransferase (EC 2.3.1.157). Genes: glmU (HNR68_000027, A0A853AN28)
  N-acetyl-alpha-D-glucosamine 1-phosphate + UTP + H(+) = UDP-N-acetyl-alpha-D-glucosamine + diphosphate [RHEA:13509]
  alpha-D-glucosamine 1-phosphate + acetyl-CoA = N-acetyl-alpha-D-glucosamine 1-phosphate + CoA + H(+) [RHEA:13725]
